L-tryptophan degradation via kynurenine pathway in Planobispora rosea

Class: Amino-acid degradation. Proteins placed by automatic annotation (unreviewed entries).

Sub-pathway: L-kynurenine from L-tryptophan
Step 1 of 2: tryptophan 2,3-dioxygenase (EC 1.13.11.11). Genes: kynA (Pro02_15680, A0A8J3RXK0)
  L-tryptophan + O2 = N-formyl-L-kynurenine [RHEA:24536]
